Organism: Marchantia polymorpha
Source: MapMan bin assignment (PLAZA 5.0)

Genes assigned to this bin (1):
- Mapoly0122s0055

MapMan bin: Cell cycle organisation > mitosis and meiosis > metaphase to anaphase transition > Anaphase-Promoting Complex/Cyclosome (APC/C)-dependent ubiquitination > APC/C E3 ubiquitin protein ligase complex > catalytic core subcomplex > scaffold component APC2
Identifier: 13.3.3.1.1.3.1
Parent bin: Cell cycle organisation > mitosis and meiosis > metaphase to anaphase transition > Anaphase-Promoting Complex/Cyclosome (APC/C)-dependent ubiquitination > APC/C E3 ubiquitin protein ligase complex > catalytic core subcomplex
